L-arginine biosynthesis in Vagococcus xieshaowenii

Class: Amino-acid biosynthesis. Proteins placed by automatic annotation (unreviewed entries).

Sub-pathway: carbamoyl phosphate from bicarbonate
Step 1 of 1: carbamoyl-phosphate synthase (glutamine-hydrolyzing) (EC 6.3.5.5). Genes: carA (E4Z98_04405, A0A4Z0D6T2)
  hydrogencarbonate + L-glutamine + 2 ATP + H2O = carbamoyl phosphate + L-glutamate + 2 ADP + phosphate + 2 H(+) [RHEA:18633]
  L-glutamine + H2O = L-glutamate + NH4(+) [RHEA:15889]

Not placed at a step:
Other members. Genes: argR (E4Z98_02215, A0A4Z0DCI9)
